Pathway: O-Antigen nucleotide sugar biosynthesis - Raineyella fluvialis
KEGG pathway rain00541
Organism: Raineyella fluvialis (Prokaryotes > Bacteria > Actinomycetota > Raineyella)
Genes are placed on KEGG's reference pathway by orthology. The organism may not use every step.
Class: Metabolism > Glycan biosynthesis and metabolism

The O-antigen is a repetitive glycan polymer with a repeat unit of two to six sugar residues, and comprises the outermost and immunogenic domain of the lipopolysaccharide (map00540). Most of the sugar residues are derived from nucleotide sugars and the genes for their biosynthesis seem to be well conserved among Gram-negative bacterial species. They include UDP-sugars synthesized from Glc-1P via UDP-Glc or from GlcNAc-1P via UDP-GlcNAc, GDP-sugars synthesized from Fru-6P via GDP-Man, and dTDP-sugars and CDP-sugars synthesized from Glc-1P via dTDP-Glc and CDP-Glc, respectively. CMP-sugars are also synthesized from UDP-GlcNAc. The O-antigen nucleotide sugar biosynthesis genes often form gene clusters with glycosyltransferase genes and other processing genes such as for translocation and polymerization.

[dTDP-L-Rha biosynthesis, Glc-1P => dTDP-L-Rha (module M00793, complete in this genome)]
Step 1: D-Glucose 1-phosphate => dTDP-glucose. dTTP + D-Glucose 1-phosphate <=> Diphosphate + dTDP-glucose (R02328, EC 2.7.7.24). Catalysed by glucose-1-phosphate thymidylyltransferase: rfbA (Rai3103_09655), rfbA (Rai3103_06740).
Step 2: dTDP-glucose => dTDP-4-oxo-6-deoxy-D-glucose. dTDP-glucose <=> dTDP-4-oxo-6-deoxy-D-glucose + H2O (R06513, EC 4.2.1.46). Catalysed by dTDP-glucose 4,6-dehydratase: rfbB (Rai3103_09635), rfbB (Rai3103_06750).
Step 3: dTDP-4-oxo-6-deoxy-D-glucose <=> dTDP-4-dehydro-beta-L-rhamnose (R06514, EC 5.1.3.13). Catalysed by dTDP-4-dehydrorhamnose 3,5-epimerase/reductase: Rai3103_06745, Rai3103_09640.
Step 4: dTDP-4-dehydro-beta-L-rhamnose => dTDP-L-rhamnose. dTDP-L-rhamnose + NADP+ <=> dTDP-4-dehydro-beta-L-rhamnose + NADPH + H+ (R02777, EC 1.1.1.133). Catalysed by dTDP-4-dehydrorhamnose 3,5-epimerase/reductase: Rai3103_06745, Rai3103_09640.

[Further reactions]
* UDP-N-acetyl-alpha-D-glucosamine => UDP-2-acetamido-2,6-dideoxy-beta-L-arabino-hexos-4-ulose. UDP-N-acetyl-alpha-D-glucosamine <=> UDP-2-acetamido-2,6-dideoxy-beta-L-arabino-hexos-4-ulose + H2O (R09697, EC 4.2.1.115). Catalysed by UDP-N-acetylglucosamine 4,6-dehydratase: pseB (Rai3103_07960).
* UDP-glucose => UDP-glucuronate. UDP-glucose + H2O + 2 NAD+ <=> UDP-glucuronate + 2 NADH + 2 H+ (R00286, EC 1.1.1.22). Catalysed by UDPglucose 6-dehydrogenase: Rai3103_06775.
* UDP-N-acetyl-2-amino-2-deoxy-D-glucuronate => UDP-2-acetamido-2-deoxy-alpha-D-ribo-hex-3-uluronate. UDP-N-acetyl-2-amino-2-deoxy-D-glucuronate + NAD+ <=> UDP-2-acetamido-2-deoxy-alpha-D-ribo-hex-3-uluronate + NADH + H+ (R10140, EC 1.1.1.335). Catalysed by UDP-N-acetyl-2-amino-2-deoxyglucuronate dehydrogenase: Rai3103_13930.
* D-Mannose 1-phosphate <=> GDP-mannose. GTP + D-Mannose 1-phosphate <=> Diphosphate + GDP-mannose (R00885, EC 2.7.7.13). Catalysed by mannose-1-phosphate guanylyltransferase: Rai3103_00995.
* D-Glucose 1-phosphate <=> UDP-glucose. UTP + D-Glucose 1-phosphate <=> Diphosphate + UDP-glucose (R00289, EC 2.7.7.9). Catalysed by UTP--glucose-1-phosphate uridylyltransferase: Rai3103_10385, Rai3103_04310.
* N-Acetyl-alpha-D-glucosamine 1-phosphate => UDP-N-acetyl-alpha-D-glucosamine. UTP + N-Acetyl-alpha-D-glucosamine 1-phosphate <=> Diphosphate + UDP-N-acetyl-alpha-D-glucosamine (R00416, EC 2.7.7.23). Catalysed by bifunctional UDP-N-acetylglucosamine pyrophosphorylase / glucosamine-1-phosphate N-acetyltransferase: Rai3103_08865, glmU (Rai3103_10670).

[Other genes on the map]
* galE (Rai3103_05645): UDP-glucose 4-epimerase GalE [K01784; EC 5.1.3.2]
* glf (Rai3103_05240): UDP-galactopyranose mutase [K01854; EC 5.4.99.9]
* manA (Rai3103_04545): mannose-6-phosphate isomerase, class I [K01809; EC 5.3.1.8]
* manB (Rai3103_00975): phosphomannomutase/phosphoglucomutase [K01840; EC 5.4.2.8]

[Compounds on the reference map, across all species]
UDP-glucose; UDP-N-acetyl-alpha-D-glucosamine; UDP-alpha-D-galactose; D-Fructose 6-phosphate; GDP-mannose; D-Glucose 1-phosphate; CMP-N-acetylneuraminate; UDP-glucuronate; UDP-N-acetyl-D-galactosamine; N-Acetylneuraminate; D-Mannose 6-phosphate; GDP-L-fucose; CDP-glucose; UDP-D-galacturonate; D-Mannose 1-phosphate; N-Acetyl-D-mannosamine; dTDP-4-dehydro-beta-L-rhamnose; dTDP-glucose; UDP-N-acetyl-D-mannosamine; CDP-4-dehydro-6-deoxy-D-glucose; GDP-4-dehydro-6-deoxy-D-mannose; CDP-abequose; UDP-L-iduronate; GDP-6-deoxy-D-talose; GDP-6-deoxy-D-mannose; dTDP-6-deoxy-beta-L-talose; dTDP-L-rhamnose; CDP-3,6-dideoxy-D-glucose; CDP-3,6-dideoxy-D-mannose; UDP-alpha-D-galactofuranose; dTDP-4-amino-4,6-dideoxy-D-glucose; CDP-4-dehydro-3,6-dideoxy-D-glucose; dTDP-4-amino-4,6-dideoxy-D-galactose; N-Acetyl-alpha-D-glucosamine 1-phosphate; UDP-N-acetyl-2-amino-2-deoxy-D-glucuronate; UDP-2-acetamido-4-dehydro-2,6-dideoxyglucose; UDP-2-acetamido-4-amino-2,4,6-trideoxy-alpha-D-glucose; dTDP-4-acetamido-4,6-dideoxy-D-glucose; UDP-N-acetyl-D-mannosaminouronate; dTDP-D-fucose; dTDP-4-oxo-6-deoxy-D-glucose; dTDP-3-oxo-6-deoxy-D-glucose; dTDP-3-amino-3,6-dideoxy-D-glucose; UDP-N-acetyl-D-galactosaminuronic acid; CDP-4-dehydro-3,6-dideoxy-D-glucose epimer; CDP-ascarylose; UDP-2,3-diacetamido-2,3-dideoxy-alpha-D-glucuronate; UDP-2,3-diacetamido-2,3-dideoxy-alpha-D-mannuronate; UDP-2-acetamido-2,6-dideoxy-beta-L-arabino-hexos-4-ulose; dTDP-3-amino-3,6-dideoxy-alpha-D-galactopyranose; dTDP-3-dehydro-6-deoxy-alpha-D-galactopyranose; UDP-4-amino-4,6-dideoxy-N-acetyl-beta-L-altrosamine; UDP-2,4-bis(acetamido)-2,4,6-trideoxy-beta-L-altropyranose; 2,4-Bis(acetamido)-2,4,6-trideoxy-beta-L-altropyranose; Pseudaminic acid; CMP-pseudaminic acid; dTDP-3-acetamido-3,6-dideoxy-alpha-D-galactopyranose; UDP-2-acetamido-3-amino-2,3-dideoxy-alpha-D-glucuronate; UDP-2-acetamido-2-deoxy-alpha-D-ribo-hex-3-uluronate; dTDP-4-acetamido-4,6-dideoxy-alpha-D-galactose; GDP-4-dehydro-3,6-dideoxy-alpha-D-mannose; GDP-beta-L-colitose; GDP-4-amino-4,6-dideoxy-alpha-D-mannose; GDP-4-acetamido-4,6-dideoxy-alpha-D-mannose; dTDP-alpha-D-fucofuranose; UDP-2-acetamido-2,6-dideoxy-beta-L-talose; UDP-2-acetamido-2,6-dideoxy-beta-L-lyxo-4-hexulose; UDP-N-acetyl-beta-L-fucosamine; UDP-2-acetamido-2-deoxy-alpha-D-galacturonamide; UDP-2,3-dideoxy-2-acetamido-3-acetamidino-alpha-D-mannuronic acid; UDP-2-acetamido-4-(D-alanylamino)-2,4,6-trideoxy-alpha-D-glucopyranose; UDP-2-acetamido-4-(D-alanylamino)-2,4,6-trideoxy-alpha-D-mannopyranose; 2-Acetamido-4-(D-alanylamino)-2,4,6-trideoxy-D-mannopyranose; 5-N-Acetyl-7-N-(D-alanyl)-legionaminic acid; CMP-5-N-acetyl-7-N-(D-alanyl)-legionaminic acid; UDP-2,4-diacetamido-2,4,6-trideoxy-beta-L-idose; UDP-2,4-diacetamido-2,4,6-trideoxy-beta-L-gulose; 2,4-Diacetamido-2,4,6-trideoxy-beta-L-gulose; 5,7-Diacetamido-3,5,7,9-tetradeoxy-L-glycero-D-galacto-non-2-ulosonic acid; CMP-5,7-diacetamido-3,5,7,9-tetradeoxy-L-glycero-D-galacto-non-2-ulosonic acid; dTDP-3-acetamido-3,6-dideoxy-alpha-D-glucose; UDP-2-acetamido-2,6-dideoxy-beta-L-mannose; UDP-2-acetamido-2,6-dideoxy-beta-L-glucose; UDP-2-acetamido-2,6-dideoxy-alpha-D-galactose; UDP-2-acetamido-2,6-dideoxy-alpha-D-glucose; UDP-2,6-dideoxy-2-acetamidino-beta-L-galactose; UDP-4-amino-4,6-dideoxy-N-acetyl-beta-L-idosamine; GDP-N-formyl-alpha-D-perosamine; UDP-2-acetamido-4-amino-2,4,6-trideoxy-D-galactose; UDP-2-acetamido-2-deoxy-L-altruronic acid

[Modules complete in this genome]
* dTDP-L-Rha biosynthesis, Glc-1P => dTDP-L-Rha (M00793)

[Related pathways]
* Amino sugar and nucleotide sugar metabolism
